Organism: Mus musculus (translated from human by orthology)

Regulation collected from pathway and interaction resources:
1. Phosphorylation at Tyr694 by Jak2 [REACH, SIGNOR, Sparser; PMID 16324152, 33793419]; Tyk2 [SIGNOR; PMID 16324152]; Tyk2 [REACH, RLIMS-P, SIGNOR, Sparser; PMID 16324152]
2. Phosphorylation at Ser722 by Mapk14 [HPRD, KEA, NCI-PID, PhosphoSite, SIGNOR, phosphoELM; PMID 10961885, 10903740, 12213961, 17502367]; Map2k6 [HPRD, KEA, REACH, SIGNOR, phosphoELM; PMID 10961885, 25798064]

Target: Stat4
Identifier: P42228
Protein name: Signal transducer and activator of transcription 4